Polypeptide chain elongation in Nocardia asteroides NBRC 15531

Class: Protein biosynthesis. Proteins placed by automatic annotation (unreviewed entries).

Other members. Genes: efp (NCAST_21_00440, U5E9P9)
